Menaquinone biosynthesis in Citrobacter rodentium ICC168

Class: Quinol/quinone metabolism. Proteins placed by automatic annotation (unreviewed entries).

Sub-pathway: menaquinol from 1,4-dihydroxy-2-naphthoate
Step 1 of 2: 1,4-dihydroxy-2-naphthoate polyprenyltransferase (EC 2.5.1.74). Genes: menA (ROD_38161, D2TU54)
  an all-trans-polyprenyl diphosphate + 1,4-dihydroxy-2-naphthoate + H(+) = a 2-demethylmenaquinol + CO2 + diphosphate [RHEA:26478]
Step 2 of 2: demethylmenaquinone methyltransferase (EC 2.1.1.163); 2-methoxy-6-polyprenyl-1,4-benzoquinol methylase (EC 2.1.1.201). Genes: ubiE (ROD_39211, D2TV00)
  a 2-demethylmenaquinol + S-adenosyl-L-methionine = a menaquinol + S-adenosyl-L-homocysteine + H(+) [RHEA:42640]
  a 2-methoxy-6-(all-trans-polyprenyl)benzene-1,4-diol + S-adenosyl-L-methionine = a 5-methoxy-2-methyl-3-(all-trans-polyprenyl)benzene-1,4-diol + S-adenosyl-L-homocysteine + H(+) [RHEA:28286]

Not placed at a step:
Member: o-succinylbenzoate synthase (EC 4.2.1.113). Genes: menC (ROD_26681, D2TH06)
  (1R,6R)-6-hydroxy-2-succinyl-cyclohexa-2,4-diene-1-carboxylate = 2-succinylbenzoate + H2O [RHEA:10196]
Member: o-succinylbenzoate--CoA ligase (EC 6.2.1.26). Genes: menE (ROD_26671, D2TH05)
  2-succinylbenzoate + ATP + CoA = 2-succinylbenzoyl-CoA + AMP + diphosphate [RHEA:17009]
Member: isochorismate synthase (EC 5.4.4.2). Genes: menF (ROD_26721, D2TH10)
  chorismate = isochorismate [RHEA:18985]
Member: 2-succinyl-5-enolpyruvyl-6-hydroxy-3-cyclohexene-1-carboxylic-acid synthase (EC 2.2.1.9). Genes: menD (ROD_26711, D2TH09)
  isochorismate + 2-oxoglutarate + H(+) = 5-enolpyruvoyl-6-hydroxy-2-succinyl-cyclohex-3-ene-1-carboxylate + CO2 [RHEA:25593]
Member: 2-succinyl-6-hydroxy-2,4-cyclohexadiene-1-carboxylate synthase (EC 4.2.99.20). Genes: menH (ROD_26701, D2TH08)
  5-enolpyruvoyl-6-hydroxy-2-succinyl-cyclohex-3-ene-1-carboxylate = (1R,6R)-6-hydroxy-2-succinyl-cyclohexa-2,4-diene-1-carboxylate + pyruvate [RHEA:25597]
Member: 1,4-dihydroxy-2-naphthoyl-CoA hydrolase (EC 3.1.2.28). Genes: menI (ROD_13641, D2TGW4)
  1,4-dihydroxy-2-naphthoyl-CoA + H2O = 1,4-dihydroxy-2-naphthoate + CoA + H(+) [RHEA:26309]
Member: 1,4-dihydroxy-2-naphthoyl-CoA synthase (EC 4.1.3.36). Genes: menB (ROD_26691, D2TH07)
  2-succinylbenzoyl-CoA + H(+) = 1,4-dihydroxy-2-naphthoyl-CoA + H2O [RHEA:26562]
